Organism: Steinernema glaseri. Proteins placed by automatic annotation (unreviewed entries).

Member: protein xylosyltransferase (EC 2.4.2.26). Genes: A0A1I7Y0U5
  L-seryl-[protein] + UDP-alpha-D-xylose = 3-O-(beta-D-xylosyl)-L-seryl-[protein] + UDP + H(+) [RHEA:50192]

Pathway: chondroitin sulfate biosynthesis (glycan metabolism) in Steinernema glaseri.
